MapMan bin: RNA biosynthesis > RNA polymerase II-dependent transcription > transcription co-activation > MEDIATOR complex > head module > component MED22
Species: Sequoiadendron giganteum
Database: MapMan bin assignment (PLAZA 5.0)
Identifier: 15.3.4.4.1.8
Parent bin: RNA biosynthesis > RNA polymerase II-dependent transcription > transcription co-activation > MEDIATOR complex > head module

Genes assigned to this bin (1):
- SEGI_11251
